KDO(2)-lipid A biosynthesis in Fundidesulfovibrio magnetotacticus

Class: Glycolipid biosynthesis. Proteins placed by automatic annotation (unreviewed entries).

Other members. Genes: acpP (NNJEOMEG_03488, A0A6V8LXL0)
